Ribosome - Anaerobacillus isosaccharinicus
KEGG pathway aia03010
Organism: Anaerobacillus isosaccharinicus (Prokaryotes > Bacteria > Bacilli > Anaerobacillus)
Genes are placed on KEGG's reference pathway by orthology. The organism may not use every step.
Class: Genetic Information Processing > Translation

Genes:
- AWH56_003230: 16S ribosomal RNA [K01977]
- AWH56_007175: 16S ribosomal RNA [K01977]
- AWH56_007425: 16S ribosomal RNA [K01977]
- AWH56_007735: 16S ribosomal RNA [K01977]
- AWH56_007805: 16S ribosomal RNA [K01977]
- AWH56_008245: 16S ribosomal RNA [K01977]
- AWH56_009570: 16S ribosomal RNA [K01977]
- AWH56_009615: 16S ribosomal RNA [K01977]
- AWH56_009765: 16S ribosomal RNA [K01977]
- AWH56_011115: 16S ribosomal RNA [K01977]
- AWH56_025670: 16S ribosomal RNA [K01977]
- AWH56_003225: 23S ribosomal RNA [K01980]
- AWH56_007180: 23S ribosomal RNA [K01980]
- AWH56_007430: 23S ribosomal RNA [K01980]
- AWH56_007750: 23S ribosomal RNA [K01980]
- AWH56_007810: 23S ribosomal RNA [K01980]
- AWH56_008250: 23S ribosomal RNA [K01980]
- AWH56_009575: 23S ribosomal RNA [K01980]
- AWH56_009620: 23S ribosomal RNA [K01980]
- AWH56_009780: 23S ribosomal RNA [K01980]
- AWH56_011120: 23S ribosomal RNA [K01980]
- AWH56_025665: 23S ribosomal RNA [K01980]
- rrf (AWH56_003220): 5S ribosomal RNA [K01985]
- rrf (AWH56_007185): 5S ribosomal RNA [K01985]
- rrf (AWH56_007435): 5S ribosomal RNA [K01985]
- rrf (AWH56_007755): 5S ribosomal RNA [K01985]
- rrf (AWH56_007815): 5S ribosomal RNA [K01985]
- rrf (AWH56_008255): 5S ribosomal RNA [K01985]
- rrf (AWH56_008260): 5S ribosomal RNA [K01985]
- rrf (AWH56_009580): 5S ribosomal RNA [K01985]
- rrf (AWH56_009625): 5S ribosomal RNA [K01985]
- rrf (AWH56_009785): 5S ribosomal RNA [K01985]
- rrf (AWH56_011125): 5S ribosomal RNA [K01985]
- rrf (AWH56_025660): 5S ribosomal RNA [K01985]
- AWH56_008750: S1 RNA-binding domain-containing protein [K02945]
- rpsA (AWH56_024990): 30S ribosomal protein S1 [K02945]
- rpsB (AWH56_017470): 30S ribosomal protein S2 [K02967]
- rpsC (AWH56_008035): 30S ribosomal protein S3 [K02982]
- rpsD (AWH56_014055): 30S ribosomal protein S4 [K02986]
- rpsE (AWH56_008090): 30S ribosomal protein S5 [K02988]
- rpsF (AWH56_007040): 30S ribosomal protein S6 [K02990]
- rpsG (AWH56_007980): 30S ribosomal protein S7 [K02992]
- rpsH (AWH56_008075): 30S ribosomal protein S8 [K02994]
- rpsI (AWH56_008180): 30S ribosomal protein S9 [K02996]
- rpsJ (AWH56_008000): 30S ribosomal protein S10 [K02946]
- rpsK (AWH56_008140): 30S ribosomal protein S11 [K02948]
- rpsL (AWH56_007975): 30S ribosomal protein S12 [K02950]
- rpsM (AWH56_008135): 30S ribosomal protein S13 [K02952]
- AWH56_008070: type Z 30S ribosomal protein S14 [K02954]
- rpsO (AWH56_017570): 30S ribosomal protein S15 [K02956]
- rpsP (AWH56_017165): 30S ribosomal protein S16 [K02959]
- rpsQ (AWH56_008050): 30S ribosomal protein S17 [K02961]
- rpsR (AWH56_007030): 30S ribosomal protein S18 [K02963]
- rpsS (AWH56_008025): 30S ribosomal protein S19 [K02965]
- rpsT (AWH56_000460): 30S ribosomal protein S20 [K02968]
- rpsU (AWH56_000385): 30S ribosomal protein S21 [K02970]
- rplA (AWH56_007940): 50S ribosomal protein L1 [K02863]
- rplB (AWH56_008020): 50S ribosomal protein L2 [K02886]
- rplC (AWH56_008005): 50S ribosomal protein L3 [K02906]
- rplD (AWH56_008010): 50S ribosomal protein L4 [K02926]
- rplE (AWH56_008065): 50S ribosomal protein L5 [K02931]
- rplF (AWH56_008080): 50S ribosomal protein L6 [K02933]
- AWH56_007970: 50S ribosomal protein L7ae-like protein [K07590]
- rplI (AWH56_007010): 50S ribosomal protein L9 [K02939]
- rplJ (AWH56_007945): 50S ribosomal protein L10 [K02864]
- rplK (AWH56_007935): 50S ribosomal protein L11 [K02867]
- rplL (AWH56_007950): 50S ribosomal protein L7/L12 [K02935]
- rplM (AWH56_008175): 50S ribosomal protein L13 [K02871]
- rplN (AWH56_008055): 50S ribosomal protein L14 [K02874]
- rplO (AWH56_008100): 50S ribosomal protein L15 [K02876]
- rplP (AWH56_008040): 50S ribosomal protein L16 [K02878]
- rplQ (AWH56_008150): 50S ribosomal protein L17 [K02879]
- rplR (AWH56_008085): 50S ribosomal protein L18 [K02881]
- rplS (AWH56_017190): 50S ribosomal protein L19 [K02884]
- rplT (AWH56_014425): 50S ribosomal protein L20 [K02887]
- rplU (AWH56_014940): 50S ribosomal protein L21 [K02888]
- rplV (AWH56_008030): 50S ribosomal protein L22 [K02890]
- rplW (AWH56_008015): 50S ribosomal protein L23 [K02892]
- rplX (AWH56_008060): 50S ribosomal protein L24 [K02895]
- AWH56_007570: 50S ribosomal protein L25/general stress protein Ctc [K02897]
- rpmA (AWH56_014950): 50S ribosomal protein L27 [K02899]
- rpmB (AWH56_017075): 50S ribosomal protein L28 [K02902]
- rpmC (AWH56_008045): 50S ribosomal protein L29 [K02904]
- rpmD (AWH56_008095): 50S ribosomal protein L30 [K02907]
- AWH56_006405: type B 50S ribosomal protein L31 [K02909]
- rpmF (AWH56_016720): 50S ribosomal protein L32 [K02911]
- rpmG (AWH56_000075): 50S ribosomal protein L33 [K02913]
- rpmG (AWH56_007920): 50S ribosomal protein L33 [K02913]
- rpmH (AWH56_007130): 50S ribosomal protein L34 [K02914]
- rpmI (AWH56_014420): 50S ribosomal protein L35 [K02916]
- rpmJ (AWH56_008130): 50S ribosomal protein L36 [K02919]
